Carotenoid biosynthesis - Staphylococcus xylosus SMQ-121
KEGG pathway sxl00906
Organism: Staphylococcus xylosus SMQ-121 (Prokaryotes > Bacteria > Bacilli > Staphylococcus)
Derived from the reference map by orthology, which does not show that the pathway is active here.
Class: Metabolism > Metabolism of terpenoids and polyketides

Staphyloxanthin biosynthesis, bacteria, farnesyl-PP => staphyloxanthin (module M01038, complete in this genome):
(1) trans,trans-Farnesyl diphosphate => Presqualene diphosphate. 2 trans,trans-Farnesyl diphosphate <=> Diphosphate + Presqualene diphosphate (R00702, EC 2.5.1.96). Catalysed by 4,4'-diapophytoene synthase: SXYLSMQ121_0053.
(2) Presqualene diphosphate => 4,4'-Diapophytoene. Presqualene diphosphate <=> 4,4'-Diapophytoene + Diphosphate (R09793, EC 2.5.1.96). Catalysed by 4,4'-diapophytoene synthase: SXYLSMQ121_0053.
(3) 4,4'-Diapophytoene => 4,4'-Diaponeurosporene. 4,4'-Diapophytoene + 3 FAD <=> 4,4'-Diaponeurosporene + 3 FADH2 (R07653, EC 1.3.8.2). Catalysed by 4,4'-diapophytoene desaturase: SXYLSMQ121_0054.
(4) 4,4'-Diaponeurosporene => 4,4'-Diaponeurosporen-4-al. 4,4'-Diaponeurosporene + 2 Reduced acceptor + 2 Oxygen <=> 4,4'-Diaponeurosporen-4-al + 2 Acceptor + 3 H2O (R09727, EC 1.14.99.44). Catalysed by diapolycopene oxygenase: SXYLSMQ121_0051.
(5) 4,4'-Diaponeurosporen-4-al => 4,4'-Diaponeurosporenic acid. 4,4'-Diaponeurosporen-4-al + Reduced acceptor + Oxygen <=> 4,4'-Diaponeurosporenic acid + Acceptor + H2O (R09728, EC 1.2.99.-). Catalysed by 4,4'-diapolycopenoate synthase / 4,4'-diaponeurosporenal dehydrogenase: SXYLSMQ121_0908; diapolycopene oxygenase: SXYLSMQ121_0051.
(6) 4,4'-Diaponeurosporenic acid <=> Glucosyl-4,4'-diaponeurosporenoate (R07655, EC 2.4.1.-). Catalysed by 4,4'-diaponeurosporenoate glycosyltransferase: SXYLSMQ121_0052.
(7) Glucosyl-4,4'-diaponeurosporenoate <=> Staphyloxanthin (R07656, EC 2.3.1.-). Catalysed by glycosyl-4,4'-diaponeurosporenoate acyltransferase: SXYLSMQ121_0050.

Further reactions:
  4,4'-Diaponeurosporene => 4,4'-Diaponeurosporenic acid. 4,4'-Diaponeurosporene + 3 Reduced acceptor + 3 Oxygen <=> 4,4'-Diaponeurosporenic acid + 3 Acceptor + 4 H2O (R07654). Catalysed by diapolycopene oxygenase: SXYLSMQ121_0051.
  4,4'-Diaponeurosporene => 4,4'-Diapolycopene. 4,4'-Diaponeurosporene + FAD <=> 4,4'-Diapolycopene + FADH2 (R09746, EC 1.3.8.2). Catalysed by 4,4'-diapophytoene desaturase: SXYLSMQ121_0054.
  4,4'-Diapolycopene => 4,4'-Diapolycopenedial. 4,4'-Diapolycopene + 4 Reduced acceptor + 4 Oxygen <=> 4,4'-Diapolycopenedial + 4 Acceptor + 6 H2O (R09671, EC 1.14.99.44). Catalysed by diapolycopene oxygenase: SXYLSMQ121_0051.
  4,4'-Diapolycopenedial => 4,4'-Diapolycopene-4,4'-dioate. 4,4'-Diapolycopenedial + 2 H2O + 2 Acceptor <=> 4,4'-Diapolycopene-4,4'-dioate + 2 Reduced acceptor (R11914, EC 1.2.99.10). Catalysed by 4,4'-diapolycopenoate synthase / 4,4'-diaponeurosporenal dehydrogenase: SXYLSMQ121_0908.

Modules complete in this genome:
  Staphyloxanthin biosynthesis, bacteria, farnesyl-PP => staphyloxanthin (M01038)
